RNA biosynthesis > RNA polymerase II-dependent transcription > transcription co-activation > SAGA complex > DUB histone deubiquitinating module
Tripterygium wilfordii, MapMan bin assignment (PLAZA 5.0)

Identifier: 15.3.4.3.2
Parent bin: RNA biosynthesis > RNA polymerase II-dependent transcription > transcription co-activation > SAGA complex
Child terms with annotated genes: RNA biosynthesis > RNA polymerase II-dependent transcription > transcription co-activation > SAGA complex > DUB histone deubiquitinating module > component SGF11 (2); RNA biosynthesis > RNA polymerase II-dependent transcription > transcription co-activation > SAGA complex > DUB histone deubiquitinating module > component UBP22 (2); RNA biosynthesis > RNA polymerase II-dependent transcription > transcription co-activation > SAGA complex > DUB histone deubiquitinating module > component SUS1/ENY2 (2)

RNA biosynthesis > RNA polymerase II-dependent transcription > transcription co-activation > SAGA complex > DUB histone deubiquitinating module > component SGF11 (2):
TWI31G1135, TWI79G0924

RNA biosynthesis > RNA polymerase II-dependent transcription > transcription co-activation > SAGA complex > DUB histone deubiquitinating module > component UBP22 (2):
TWI34G0931, TWI63G0430

RNA biosynthesis > RNA polymerase II-dependent transcription > transcription co-activation > SAGA complex > DUB histone deubiquitinating module > component SUS1/ENY2 (2):
- TWI18G0205
- TWI36G0725
